Organism: Carica papaya
Source: MapMan bin assignment (PLAZA 5.0)

Genes assigned to this bin (1):
- Cpa.g.sc14.89

MapMan bin: Protein modification > lipidation > glycophosphatidylinositol (GPI) anchor addition > GPI pre-assembly > phosphoethanolamine transferase-I (PIG-N)
Identifier: 18.3.4.1.6
Parent bin: Protein modification > lipidation > glycophosphatidylinositol (GPI) anchor addition > GPI pre-assembly
